One subsystem of EMBL GEMs Methylobacterium phyllostachyos BL47, a genome-scale metabolic model of Methylobacterium phyllostachyos BL47: 9 reactions and 13 genes.
The model file names no subsystems; reactions are grouped by the subsystem or pathway that their identifiers have in BiGG, VMH, KEGG or MetaCyc, so a group may be only a fragment of its pathway.

reaction | equation | compartment | EC | gene rule | PMID
Acetyl-CoA synthetase | Acetate + ATP + CoA => Acetyl-CoA + AMP + Diphosphate | cytosol | 6.2.1.1 | WP_091712463.1 or WP_091723003.1 | -
Aldose reductase (acetol) | Acetol + H+ + NADPH => (S)-Propane-1,2-diol + NADP+ | cytosol | - | - | -
D-Lactaldehyde NAD+ oxidoreductase (glutathione-formylating) | Reduced glutathione + D-Lactaldehyde + NAD+ <=> H+ + (R)-S-Lactoylglutathione + NADH | cytosol | - | WP_091718424.1 | -
D-lactate dehydrogenase | D-Lactate + NAD+ <=> H+ + NADH + Pyruvate | cytosol | 1.1.1.28 | WP_091720268.1 | -
Pyruvate flavodoxin oxidoreductase | CoA + H+ + Pyruvate + Flavodoxin (oxidized) - obsolete => Acetyl-CoA + CO2 + Flavodoxin (reduced) - obsolete | cytosol | 1.2.7.-, 1.2.7.1 | (WP_091716778.1 and WP_091719210.1) or (WP_091716778.1 and WP_091720158.1) | -
Pyruvate Oxidase (2) | H+ + H2O + 1.5 O2 + Phosphate + Pyruvate => Acetyl phosphate + CO2 + 2 Hydrogen peroxide | cytosol | - | WP_091714799.1 | -
Oxaloacetate decarboxylase | H+ + Oxaloacetate => CO2 + Pyruvate | cytosol | 4.1.1.3 | WP_091713083.1 | -
Alcohol dehydrogenase  reverse rxn  acetaldehyde   ethanol | Acetaldehyde + H+ + NADH => Ethanol + NAD+ | cytosol | 1.1.1.71 | WP_091716870.1 or WP_091721017.1 | -
Alcohol dehydrogenase (ethanol) | Ethanol + NAD+ <=> Acetaldehyde + H+ + NADH | cytosol | 1.1.1.71 | WP_091716870.1 or WP_091717831.1 or WP_091721017.1 or WP_091721485.1 | -

Subsystem: Pyruvate metabolism